A KEGG organism pathway
Organism: Xanthomonas hortorum pv. gardneri (Prokaryotes > Bacteria > other Gammaproteobacteria > Xanthomonas)
Genes are placed on KEGG's reference pathway by orthology. The organism may not use every step.

## Reactions
  Succinate + Quinone => Fumarate + Hydroquinone. Quinone + Succinate <=> Hydroquinone + Fumarate (R02164, EC 1.3.5.1). Catalysed by succinate dehydrogenase flavoprotein subunit: BI317_12000; succinate dehydrogenase iron-sulfur subunit: BI317_12010; succinate dehydrogenase cytochrome b subunit: BI317_11990; succinate dehydrogenase membrane anchor subunit: BI317_11995.
  Ubiquinone + NADH + H+ => Ubiquinol + NAD+. Ubiquinone + NADH + H+ + 4 H+ <=> Ubiquinol + NAD+ + 4 H+ (R11945, EC 7.1.1.2). Catalysed by NADH-quinone oxidoreductase subunit A: BI317_09135; NADH-quinone oxidoreductase subunit B: BI317_09140; NADH-quinone oxidoreductase subunit C: BI317_09145; NADH-quinone oxidoreductase subunit D: BI317_09150; NADH-quinone oxidoreductase subunit E: BI317_09155; NADH-quinone oxidoreductase subunit F: BI317_09160; NADH-quinone oxidoreductase subunit G: BI317_09165; NADH-quinone oxidoreductase subunit H: BI317_09170; NADH-quinone oxidoreductase subunit I: BI317_09175; NADH-quinone oxidoreductase subunit J: BI317_09180; NADH-quinone oxidoreductase subunit K: BI317_09185; NADH-quinone oxidoreductase subunit L: BI317_09190; NADH-quinone oxidoreductase subunit M: BI317_09195; NADH-quinone oxidoreductase subunit N: BI317_09200.

## Other genes on the map
  BI317_10705: ubiquinol-cytochrome c reductase iron-sulfur subunit [K00411; EC 7.1.1.8]
  BI317_10710: cytochrome b [K00412]
  BI317_10715: cytochrome c1 [K00413]
  BI317_03115: protoheme IX farnesyltransferase [K02257; EC 2.5.1.141]
  BI317_07330: cytochrome o ubiquinol oxidase subunit IV [K02300]
  BI317_03090: cytochrome c oxidase subunit 3 [K02276; EC 7.1.1.9]
  BI317_03080: cytochrome c oxidase subunit I [K02274; EC 7.1.1.9]
  BI317_03075: cytochrome c oxidase subunit II [K02275; EC 7.1.1.9]
  BI317_03085: cytochrome c oxidase assembly protein [K02258]
  BI317_03110: heme A synthase [K02259; EC 1.17.99.9]
  BI317_07325: cytochrome o ubiquinol oxidase subunit III [K02299]
  BI317_07320: cytochrome o ubiquinol oxidase subunit I [K02298; EC 7.1.1.3]
  BI317_07315: ubiquinol oxidase subunit II [K02297; EC 7.1.1.3]
  BI317_11070: cytochrome ubiquinol oxidase subunit I [K00425; EC 7.1.1.7]
  BI317_11485: cytochrome d terminal oxidase subunit 1 [K00425; EC 7.1.1.7]
  BI317_11075: cytochrome d ubiquinol oxidase subunit II [K00426; EC 7.1.1.7]
  BI317_11475: cyd operon protein YbgT [K00424; EC 7.1.1.7]
  BI317_14670: cytochrome C [K08738]
  BI317_03815: F0F1 ATP synthase subunit alpha [K02111; EC 7.1.2.2, 7.2.2.1]
  BI317_03825: F0F1 ATP synthase subunit beta [K02112; EC 7.1.2.2, 7.2.2.1]
  BI317_03820: F0F1 ATP synthase subunit gamma [K02115]
  BI317_03810: F0F1 ATP synthase subunit delta [K02113]
  BI317_20295: ATP synthase F1 subunit epsilon [K02114]
  BI317_03830: F0F1 ATP synthase subunit epsilon [K02114]
  BI317_03795: F0F1 ATP synthase subunit A [K02108]
  BI317_03805: F0F1 ATP synthase subunit B [K02109]
  BI317_03800: ATP F0F1 synthase subunit C [K02110]
  BI317_19320: inorganic pyrophosphatase [K01507; EC 3.6.1.1]
  BI317_05990: polyphosphate kinase 1 [K00937; EC 2.7.4.1]
  BI317_05495: polyphosphate kinase 2 [K22468; EC 2.7.4.34]

The pathway described above: Oxidative phosphorylation - Xanthomonas hortorum pv. gardneri
KEGG pathway xga00190
Class: Metabolism > Energy metabolism

## Modules complete in this genome
  Cytochrome bd ubiquinol oxidase (M00153)
  NADH:quinone oxidoreductase, prokaryotes (M00144)
  Succinate dehydrogenase, prokaryotes (M00149)
  Cytochrome bc1 complex respiratory unit (M00151)
  Cytochrome c oxidase, prokaryotes (M00155)
  Cytochrome o ubiquinol oxidase (M00417)
  F-type ATPase, prokaryotes and chloroplasts (M00157)
